Organism: Corynebacterium imitans. Proteins placed by automatic annotation (unreviewed entries).

Member: molybdopterin molybdotransferase (EC 2.10.1.1). Genes: CIMIT_03575 (A0A076NI93), CIMIT_04925 (A0A076NMB0), CIMIT_04970 (A0A076NQY3)
  adenylyl-molybdopterin + molybdate = Mo-molybdopterin + AMP + H(+) [RHEA:35047]
Member: GTP 3',8-cyclase (EC 4.1.99.22). Genes: moaA (CIMIT_04975, A0A076NIR1)
  GTP + AH2 + S-adenosyl-L-methionine = (8S)-3',8-cyclo-7,8-dihydroguanosine 5'-triphosphate + 5'-deoxyadenosine + L-methionine + A + H(+) [RHEA:49576]
Member: cyclic pyranopterin monophosphate synthase (EC 4.6.1.17). Genes: CIMIT_04965 (A0A076NMB5)
  (8S)-3',8-cyclo-7,8-dihydroguanosine 5'-triphosphate = cyclic pyranopterin phosphate + diphosphate [RHEA:49580]
Other members. Genes: CIMIT_03545 (A0A076NQG5)

Pathway: molybdopterin biosynthesis (cofactor biosynthesis) in Corynebacterium imitans.
